D-glucarate degradation in Streptomyces antioxidans

Class: Carbohydrate acid metabolism. Proteins placed by automatic annotation (unreviewed entries).

Sub-pathway: 2,5-dioxopentanoate from D-glucarate
Step 2 of 2: 5-dehydro-4-deoxyglucarate dehydratase (EC 4.2.1.41). Genes: VT50_0225505 (A0A1V4D0H6)
  5-dehydro-4-deoxy-D-glucarate + H(+) = 2,5-dioxopentanoate + CO2 + H2O [RHEA:24608]
